A KEGG organism pathway
Organism: Shewanella dokdonensis (Prokaryotes > Bacteria > other Gammaproteobacteria > Shewanella)
Derived from the reference map by orthology, which does not show that the pathway is active here.

Reactions
  5-Carboxy-2-pentenoyl-CoA => (3S)-3-Hydroxyadipyl-CoA. 5-Carboxy-2-pentenoyl-CoA + H2O <=> (3S)-3-Hydroxyadipyl-CoA (R06942, EC 4.2.1.17). Catalysed by 3-hydroxyacyl-CoA dehydrogenase / enoyl-CoA hydratase / 3-hydroxybutyryl-CoA epimerase / enoyl-CoA isomerase: fadB (KHX94_08585).
  (3S)-3-Hydroxyadipyl-CoA => 3-Oxoadipyl-CoA. (3S)-3-Hydroxyadipyl-CoA + NAD+ <=> 3-Oxoadipyl-CoA + NADH + H+ (R06941, EC 1.1.1.35). Catalysed by 3-hydroxyacyl-CoA dehydrogenase / enoyl-CoA hydratase / 3-hydroxybutyryl-CoA epimerase / enoyl-CoA isomerase: fadB.

The pathway described above: Caprolactam degradation - Shewanella dokdonensis
KEGG pathway sdk00930
Class: Metabolism > Xenobiotics biodegradation and metabolism
